CDP-diacylglycerol biosynthesis in Roseibium marinum

Class: Phospholipid metabolism. Proteins placed by automatic annotation (unreviewed entries).

Sub-pathway: CDP-diacylglycerol from sn-glycerol 3-phosphate
Step 3 of 3: phosphatidate cytidylyltransferase (EC 2.7.7.41). Genes: CLV41_11668 (A0A2S3UKI2), CLV41_107203 (A0A2S3UR75)
  a 1,2-diacyl-sn-glycero-3-phosphate + CTP + H(+) = a CDP-1,2-diacyl-sn-glycerol + diphosphate [RHEA:16229]
